superpathway of guanosine nucleotides degradation (plants)

Organism: Camellia sinensis
Source: TeaCyc enzyme list, placed on PMN pathways by enzyme name (computationally predicted pathway/genome database)

Identifier: PWY-6595
Pathway class: Guanosine Nucleotide Degradation
Part of: purine nucleotides degradation I (plants)
Sub-pathways: guanosine nucleotides degradation II; guanosine nucleotides degradation I
Linked pathways: urate -> urate conversion to allantoin I
Evidence in the reference record: curator inference

Summary (from the reference record of this pathway):
In most plants, purine nucleotides are completely degraded to CO2 and ammonia via the ureides (S)-(+)-allantoin and allantoate. This degradation proceeds via the intermediates xanthine and urate. The initial step of GMP degradation is the conversion of GMP to guanosine, which can be degraded to xanthine in two ways (via guanine or xanthosine) depending on the order in which a deaminase and a nucleosidase act. Studies in tea leaves and cultured Catharanthus roseus cells showed that guanosine deaminase activity was much higher than that of guanine deaminase. It indicates the degradation pathway of GMP via xanthosine is likely to be the major route in this plant. However, the guanosine deaminase enzymatic activity has not been reported from other sources. Regardless of the exact steps leading to its formation, xanthine is converted to urate by xanthine dehydrogenase [PMID 14726515], and the latter is converted to (S)-(+)-allantoin as described in urate conversion to allantoin I. The plant pathway is very similar to that found in mammals. However, mammals do not have the enzyme guanosine deaminase (EC 3.5.4.15) [PMID 14725335] (see purine nucleotides degradation II (aerobic)).

Reactions in order:
[guanosine nucleotides degradation II]
1. GMP + H2O => guanosine + phosphate (EC 3.1.3.5; RXN-7609)
   no enzyme is linked to this step in the database
2. guanosine + H2O => D-ribofuranose + guanine (EC 3.2.2.1; RXN0-366)
   no enzyme is linked to this step in the database
3. H+ + H2O + guanine => xanthine + ammonium (EC 3.5.4.3; GUANINE-DEAMINASE-RXN)
   enzyme: guanine deaminase, encoded by CSS0042986, CSS0006651, CSS0038187
4. xanthine + NAD+ + H2O <=> urate + NADH + H+ (EC 1.17.1.4; RXN0-901)
   enzyme: xanthine:NAD+ oxidoreductase, encoded by CSS0021836, CSS0033412, CSS0047222, CSS0047721, CSS0049552
[guanosine nucleotides degradation I]
5. H+ + H2O + guanosine => ammonium + xanthosine (EC 3.5.4.15; GUANOSINE-DEAMINASE-RXN)
   no enzyme is linked to this step in the database
   follows step 1
6. xanthosine + H2O => D-ribofuranose + xanthine (EC 3.2.2.1; RXN0-363)
   no enzyme is linked to this step in the database

Genes (8): CSS0042986, CSS0006651, CSS0038187, CSS0021836, CSS0033412, CSS0047222, CSS0047721, CSS0049552
